Reactions with no subsystem in Catonella massiliensis
Subsystem of 2799636.3 (emmamglass/ProbioticsAndWomensHealth), a genome-scale metabolic model of Catonella massiliensis. It holds 104 reactions and 132 genes.
Identifiers like lls:lilo_1471 are KEGG genes, often of other species, which seem to stand in for this genome's matching genes.

1. rxn03282, EC 1.1.1.1
   5beta-Cholestane-3alpha,7alpha,26-triol + NAD ⇌ 3alpha,7alpha-Dihydroxy-5beta-cholestan-26-al + NADH + H+  (cytosol)
   Genes: lls:lilo_1471

2. 3alpha,7alpha-Dihydroxy-5beta-cholestan-26-al:NAD+ oxidoreductase, EC 1.2.1.3
   H2O + NAD + 3alpha,7alpha-Dihydroxy-5beta-cholestan-26-al ⇌ 3alpha,7alpha-Dihydroxy-5beta-cholestanate + NADH + 2 H+  (cytosol)
   Genes: aarg:Aargi30884_10040 or cbla:CBLAS_0428

3. N-Acetylmuramoyl-Ala amidohydrolase, EC 3.5.1.28
   N-Acetylmuramoyl-Ala + H2O ⇌ N-Acetyl-D-muramoate + L-Alanine  (cytosol)
   Genes: pmq:PM3016_5419 or bfi:CIY_33390 or mcl:MCCL_1511 or hsd:SD1D_2149 or ppsc:EHS13_05745 or cpy:Cphy_2258 or acel:acsn021_09310 or aso:SFBmNL_00249 or cbol:CGC65_22710 or cth:Cthe_0605 or aft:BBF96_02750 or aarg:Aargi30884_16150 or ocb:CV093_18635 or acel:acsn021_08830 or pof:GS400_17020 or bcho:BcFMB_01445

4. Protein biosynthesis
   0.05 L-Histidine + 0.5 L-Alanine + 0.25 L-Arginine + 0.5 L-Asparagine + 0.5 L-Aspartate + 0.05 L-Cysteine + 0.25 L-Glutamine + 0.5 L-Glutamate + 0.5 Glycine + 0.5 L-Isoleucine + 0.5 L-Leucine + 0.5 L-Lysine + 0.25 L-Methionine + 0.5 L-Phenylalanine + 0.25 L-Proline + 0.5 L-Serine + 0.5 L-Threonine + 0.05 L-Tryptophan + 0.25 L-Tyrosine + 0.5 L-Valine + H2O + 20 ATP → Protein biosynthesis + 20 ADP + 20 Phosphate  (cytosol)

5. Biomass Reaction
   0.4 Protein biosynthesis + 0.15 RNA transcription + 0.05 DNA replication + 0.05 Lipid + 0.2 Cell Wall polymer + 0.2 Cofactor Pool + 20 H2O + 20 ATP → Biomass + 20 ADP + 20 Phosphate  (cytosol)

6. Pled, EC 2.7.7.65
   2 GTP ⇌ 2 PPi + 2 H+ + cdiGMP  (cytosol)
   Genes: gsb:GSUB_11755 or gao:A2G06_00385 or mmaz:MmTuc01_3093 or csq:CSCA_1240 or pbor:BSF38_01580 or eaa:I862_02625 or dma:DMR_39180 or mev:Metev_1159 or pdc:CDIF630_00650 or nap:C3L23_00405 or tex:Teth514_0822 or cdrk:B9W14_11475 or din:Selin_0942 or mpri:MP3633_2170 or chit:FW415_19480 or tjr:TherJR_0424 or htq:FRZ44_16180 or kst:KSMBR1_1896 or aab:A4R43_11530 or gme:Gmet_0069 or wsu:WS0344 or aar:Acear_0873 or tjr:TherJR_1765 or anb:ANA_C11942 or sua:Saut_0637 or vna:PN96_20280 or gba:J421_2715 or lsd:EMK97_18055 or fia:NA23_04265 or hebr:AEBR_1169 or cpaf:C6V80_04745

7. Phosphodiesterase (Misleading), EC 3.1.4.52
   cdiGMP + H2O ⇌ 5'-Phosphoguanylyl(3'->5')guanosine + H+  (cytosol)
   Genes: mad:HP15_p187g91 or bsan:CHH28_07175 or jeu:BJP62_14205 or ksc:CD178_02739 or saly:E8E00_16100 or cama:F384_07100 or kor:AWR26_15100 or sks:FCN78_13890 or gxl:H845_206

8. 3'(2'),5'-BISPHOSPHATE-NUCLEOTIDASE-RXN, EC 3.1.3.7
   Adenosine 3-5-bisphosphate + H2O → Phosphate + AMP  (cytosol)
   Genes: kst:KSMBR1_2007 or dat:HRM2_10850 or csq:CSCA_1478 or pdh:B9T62_09705 or csh:Closa_2980 or cpy:Cphy_3436 or flm:MY04_2966

9. 2-Propyn-1-al:NAD+ oxidoreductase, EC 1.2.1.3
   2-Propyn-1-al + H2O + NAD ⇌ Propynoate + NADH + 2 H+  (cytosol)
   Genes: aarg:Aargi30884_10040 or cbla:CBLAS_0428

10. NADH:(quinone-acceptor) oxidoreductase, EC 1.6.5.2
   Vitamin K + NADH + H+ ⇌ Reduced Vitamin K + NAD  (cytosol)
   Genes: mtp:Mthe_1261

11. rxn02425
   L-methylmalonyl-CoA + H2O → CoA + H+ + Methylmalonate  (cytosol)
   Genes: spot:G6548_17045

12. Cyanoglycoside glucohydrolase, EC 3.2.1.21
   Cyanoglycoside + H2O ⇌ Cyanohydrin + D-Glucose  (cytosol)
   Genes: rob:CK5_07370 or noa:BKM31_32915 or rum:CK1_23290 or bpro:PMF13cell1_01824

13. B-Galactosidase, EC 3.2.1.108, 3.2.1.23
   D-Glucose + Galactose → LACT + H2O  (cytosol)
   Genes: fgg:FSB75_17425 or lrs:PX52LOC_03356 or rob:CK5_36690 or fpal:HYN49_04050 or bbp:BBPR_0482 or alus:STSP2_02529

14. ATP:N-acetyl-D-glucosamine 1-phosphotransferase, EC 2.7.1.162
   N-Acetyl-beta-D-glucosamine + ATP ⇌ 2-acetamido-2-deoxy-1-O-phosphonato-alpha-D-glucopyranose + ADP + H+  (cytosol)
   Genes: mro:MROS_1678 or ngg:RG540_CH40680

15. ATP:N-acetyl-D-hexosamine 1-phosphotransferase, EC 2.7.1.162
   N-Acetyl-D-hexosamine + ATP ⇌ 2-acetamido-2-deoxy-1-O-phosphonato-alpha-D-glucopyranose + ADP + H+  (cytosol)
   Genes: blf:BLIF_1690

16. Aconitate Hydratase, Glyoxysome, EC 4.2.1.3
   Citrate ⇌ Isocitrate  (cytosol)
   Genes: cpy:Cphy_2458

17. UDP-glucose:ditrans,octacis-undecaprenyl-phosphate glucose phosphotransferase, EC 2.7.8.31
   (2Z,6Z,10Z,14Z,18Z,22Z,26Z,30Z,34E,38E)-3,7,11,15,19,23,27,31,35,39,43-undecamethyltetratetraconta-2,6,10,14,18,22,26,30,34,38,42-undecaen-1-yl phosphate + UDP-glucose ⇌ alpha-D-Glucopyranosyl-diphospho-ditrans,octacis-undecaprenol + UMP  (cytosol)
   Genes: xcc:XCC2452 or psu:Psesu_2996

18. Alpha-Amylase, Amy3, Putative / 1,4-Alpha-D-Glucan Glucanohydrolase, Putative, EC 3.2.1.1
   Starch ⇌ Dextrin  (cytosol)
   Genes: bhu:bhn_I0634 or ruj:E5Z56_01315

19. Dihydrolipoamide Dehydrogenase, EC 1.8.1.4
   Dihydrolipoamide + NAD ⇌ NADH + H+ + Lipoamide  (cytosol)
   Genes: ckl:CKL_1769

20. 3-Methyl-2-Oxobutanoate:Lipoamide Oxidoreductase(Decarboxylating And Acceptor-2-Methylpropanoylating), EC 1.2.4.4
   Lipoamide + H+ + 3-Methyl-2-oxobutanoate → S-(2-Methylpropionyl)-dihydrolipoamide + CO2  (cytosol)
   Genes: vbs:EGM51_15505

21. 2-oxoisovalerate dehydrogenase, putative / 3-methyl-2-oxobutanoate dehydrogenase, putative / branched-chain alpha-keto acid dehydrogenase E1 alpha subunit, putative, EC 1.2.4.4
   2-Oxo-3-methylvalerate + H+ + Lipoamide ⇌ S-(2-Methylbutanoyl)-dihydrolipoamide + CO2  (cytosol)
   Genes: vbs:EGM51_15505

22. ATP:adenylylsulfate 3'-phosphotransferase, EC 2.7.1.25
   Adenylylselenate + ATP ⇌ 3'-Phosphoadenylylselenate + ADP + H+  (cytosol)
   Genes: gtl:EP073_05225 or ncb:C0V82_24725 or mes:Meso_0834 or ksc:CD178_02331 or ctyk:CTK_C12920 or cpas:Clopa_4340 or mag:amb2212 or xau:Xaut_1400

23. Hydrogen Sulfide Nadp Oxidoreductase
   H2S + 3 H2O + NADP ⇌ Sulfite + NADPH + 5 H+  (cytosol)
   Genes: rpc:RPC_0660

24. O3-Acetyl-L-serine acetate-lyase (adding hydrogen sulfide), EC 2.5.1.47, 2.5.1.49
   H2S2O3 + O-Acetyl-L-serine + trdrd ⇌ Acetate + H+ + Sulfite + L-Cysteine + trdox  (cytosol)
   Genes: sri:SELR_08720 or clt:CM240_1282 or elim:B2M23_08270

25. Citrate Oxaloacetate-Lyase (Forming Acetate From The Pro-S Carboxymethyl Group Of Citrate), EC 4.1.3.6
   Citrate ⇌ Acetate + Oxaloacetate  (cytosol)
   Genes: lacy:A4V08_16180 or lacy:A4V08_13415 or fpr:FP2_25350

26. Amp,Sulfite:Thioredoxin-Disulfide Oxidoreductase(Adenosine-5'-Phosphosulfate-Forming), EC 1.8.4.10
   APS + trdrd ⇌ AMP + H+ + Sulfite + trdox  (cytosol)

27. O-Succinylhomoserine (Thiol)-Lyase, EC 2.5.1.48
   L-Cysteine + O-Succinyl-L-homoserine → Cystathionine + Succinate + H+  (cytosol)
   Genes: mcb:Mycch_4083

28. protoporphyrinogen oxidase (anaerobic), EC 1.3.3.4
   3 Fumarate + ProtoporphyrinogenIX ⇌ 3 Succinate + Protoporphyrin  (cytosol)

29. protoporphyrinogen oxidase anaerobic
   ProtoporphyrinogenIX ⇌ 6 H+ + Protoporphyrin  (cytosol)

30. Melibiose Galactohydrolase (Glc-A)
   H2O + Melibiose ⇌ Galactose + ALPHA-D-GLUCOSE  (cytosol)
   Genes: byl:A4V09_19485

31. 4-O-beta-D-mannopyranosyl-D-glucopyranose:phosphate alpha-D-mannosyltransferase, EC 2.4.1.281
   D-Mannose1-phosphate + ALPHA-D-GLUCOSE → (Glc)1 (Man)1 + Phosphate  (cytosol)
   Genes: cthd:CDO33_11740

32. 6-Phospho-Beta-D-Glucosyl-(1->4)-D-Glucose 6-Phosphoglucohydrolase, EC 3.2.1.86
   cellobiose 6-phoshate + H2O ⇌ beta-D-Glucose + beta-D-Glucose 6-phosphate  (cytosol)
   Genes: byl:A4V09_15765

33. Monocarboxylic acid amide amidohydrolase, EC 3.5.1.4
   Monocarboxylic acid amide + H2O ⇌ Carboxylic acid + NH3  (cytosol)
   Genes: lagg:B0E33_10030 or fbt:D770_25305

34. (S)-2-Acetolactate pyruvate-lyase (carboxylating), EC 2.2.1.6
   2-Hydroxyethyl-ThPP + Pyruvate ⇌ (2S)-2-hydroxy-2-methyl-3-oxobutanoate + TPP  (cytosol)
   Genes: anr:Ana3638_14435 or acel:acsn021_33010

35. (S)-2-Aceto-2-hydroxybutanoate pyruvate-lyase (carboxylating), EC 2.2.1.6
   2-Oxobutyrate + 2-Hydroxyethyl-ThPP ⇌ 2-Aceto-2-hydroxybutanoate + TPP  (cytosol)
   Genes: anr:Ana3638_14435 or acel:acsn021_33010

36. 2-Acetolactate pyruvate-lyase (carboxylating), EC 2.2.1.6
   Pyruvate + 2-Hydroxyethyl-ThPP ⇌ TPP + ALCTT  (cytosol)
   Genes: anr:Ana3638_14435 or acel:acsn021_33010

37. tRNA-guanine:queuine tRNA-ribosyltransferase, EC 2.4.2.29
   Base Q + tRNA guanine ⇌ tRNA queuine + Guanine  (cytosol)
   Genes: psf:PSE_3210 or cpy:Cphy_3438

38. 2-dehydro-L-idonate:NADP+ 5-oxidoreductase, EC 1.1.1.274
   2-Dehydro-D-galactonate + NADP ⇌ 2,5-diketo-D-gluconate + NADPH + H+  (cytosol)
   Genes: req:REQ_12270

39. glutathione-disulfide reductase, EC 1.8.1.7
   NADH + H+ + Oxidized glutathione ⇌ NAD + 2 GSH  (cytosol)
   Genes: llm:llmg_2331

40. Os03g0599800 protein, EC 5.4.99.30
   UDP-L-arabinofuranose ⇌ UDP-L-arabinose  (cytosol)
   Genes: rim:ROI_08660

41. [enzyme]-S-sulfanylcysteine:tRNA-uridine sulfurtransferase(ATP-hydrolysing), EC 2.8.1.4
   tRNA uridine + C15812 + ATP ⇌ tRNA containing s2U + C15811 + PPi + AMP  (cytosol)
   Genes: eel:EUBELI_20368

42. (FeFe)-hydrogenase, EC 1.12.7.2, 1.12.99.-
   2 H+ + 2 Reducedferredoxin ⇌ 2 Oxidizedferredoxin + H2  (cytosol)
   Genes: nth:Nther_0884 or dat:HRM2_26580

43. Phenylacetyl-CoA oxygenase/reductase
   O2 + Phenylacetyl-CoA + H2 ⇌ 1,2-Dihydroxy-1,2-dihydrophenylacetyl-CoA  (cytosol)

44. 1,2-Dihydroxy-1,2-dihydrophenylacetyl-CoA Hydratase/Isomerase/Ketothiolase complex
   1,2-Dihydroxy-1,2-dihydrophenylacetyl-CoA + 2 H2O + CoA ⇌ Acetyl-CoA + H+ + (3S)-3-Hydroxyadipyl-CoA + H2  (cytosol)

45. Acetyl-Coa Carboxylase (Biotin-Dependent), EC 6.4.1.2
   Carboxybiotin-carboxyl-carrier protein + Acetyl-CoA ⇌ Holo-[carboxylase] + Malonyl-CoA  (cytosol)
   Genes: cle:Clole_3046 or bfi:CIY_07730

46. biotin carboxylase, EC 6.3.4.14
   ATP + H2CO3 + Holo-[carboxylase] ⇌ ADP + Phosphate + H+ + Carboxybiotin-carboxyl-carrier protein  (cytosol)
   Genes: eel:EUBELI_01726

47. Cofactor Pool
   0.005 Fe2+ + 0.005 BIOT + 0.005 PAN + 0.005 Pyridoxol + 0.005 Folate + 0.005 Nicotinamide + 0.005 ABEE + 0.005 Riboflavin + 0.005 Thiamin + 0.005 Co2+ + 0.005 Mn2+ + 0.005 Mg + 0.005 Na+ + 0.005 Ca2+ + 0.005 K+ + 0.005 Cl- + 0.005 Acetyl-CoA + 0.0005 CoA + 0.0005 FAD + 0.005 NAD + 0.005 NADH + 0.005 NADP + 0.005 NADPH + 0.005 ATP + 0.005 ADP + 0.5 Phosphate + 0.005 PPi + 0.005 GTP + 0.005 GDP → Cofactor Pool  (cytosol)

48. Fatty acid oxidation (double bond on odd num. carbon), peroxisomal
   Tetradecenoyl-CoA + 6 H2O + 6 NAD + 5 O2 + 6 CoA ⇌ 6 NADH + 7 Acetyl-CoA + 5 H2O2 + 7 H+  (cytosol)

49. FA_Synth
   H2O + 7 ATP + 14 NADPH + 8 Acetyl-CoA + 6 H+ → 14 NADP + 7 ADP + 7 Phosphate + 8 CoA + Palmitate  (cytosol)

50. Fatty acid oxidation (double bond on odd num. carbon), peroxisomal
   8 H2O + 8 NAD + 7 O2 + 8 CoA + Octadecenoyl-CoA ⇌ 8 NADH + 9 Acetyl-CoA + 7 H2O2 + 9 H+  (cytosol)

51. RXN-11281
   neryl cation ⇌ alpha-terpinyl cation + H2  (cytosol)

52. nitrogenase
   32 H2O + 32 ATP + N2 + 8 ferredoxin (reduced) 2[4Fe-4S] ⇌ 32 ADP + 32 Phosphate + 2 NH3 + 22 H+ + H2 + 8 ferredoxin (oxidized) 2[4Fe-4S]  (cytosol)

53. RXN-11289
   Isopentenyldiphosphate + DMAPP + H2 ⇌ PPi + 4 H+ + neryl diphosphate  (cytosol)

54. RXN-11280
   neryl diphosphate + 3 H+ ⇌ neryl cation + PPi  (cytosol)

55. rxn41598_c, EC 1.18.6.2
   40 H2O + 40 ATP + N2 + 12 Reduced-ferredoxins ⇌ 40 ADP + 40 Phosphate + 2 NH3 + 26 H+ + 3 H2 + 12 Oxidized-ferredoxins  (cytosol)

56. indolepyruvate ferredoxin oxidoreductase (phenylpyvurate)
   2 ferredoxin (oxidized) 2[4Fe-4S] + CoA + Phenylpyruvate ⇌ 2 ferredoxin (reduced) 2[4Fe-4S] + CO2 + H+ + Phenylacetyl-CoA  (cytosol)

57. RXN-11287
   alpha-terpinyl cation ⇌ (-)-beta-Phellandrene + H+  (cytosol)

58. Cytochrome C Oxidase, EC 1.7.2.1, 1.9.3.1
   4 Cytochrome c2+ + O2 + 4 H+ ⇌ 4 Cytochrome c3+ + 2 H2O  (cytosol)
   Genes: hhy:Halhy_4875

59. Ferrocytochrome C Oxygen Oxidoreductase
   3 O2 + 12 H+ + 4 Cytochrome c2+ ⇌ 6 H2O + 4 Cytochrome c3+  (cytosol)

60. Fructokinase, EC 2.7.1.1, 2.7.1.4
   ATP + D-Fructose ⇌ ADP + H+ + D-fructose-6-phosphate  (cytosol)
   Genes: lacy:A4V08_34760

61. Purine-Nucleoside:Phosphate Ribosyltransferase, EC 2.4.2.1
   Purine + Ribose 1-phosphate → Nebularine + Phosphate  (cytosol)
   Genes: cpy:Cphy_0752

62. Glycodeoxycholate amidohydrolase, EC 3.5.1.24
   Glycodeoxycholate + H2O ⇌ Deoxycholate + Glycine  (cytosol)
   Genes: mcab:HXZ27_18455

63. Taurodeoxycholate amidohydrolase, EC 3.5.1.24
   Taurodeoxycholate + H2O ⇌ Taurine + Deoxycholate  (cytosol)
   Genes: mcab:HXZ27_18455

64. CTP:tRNA cytidylyltransferase, EC 2.7.7.72
   tRNA with a 3' cytidine + CTP ⇌ tRNA with a 3' CC + PPi + H+  (cytosol)
   Genes: cpy:Cphy_3827

65. ATP:tRNA adenylyltransferase, EC 2.7.7.72
   tRNA with a 3' CC + ATP ⇌ tRNA with a 3' CCA end + PPi + H+  (cytosol)
   Genes: cpy:Cphy_3827

66. dTDPglucose 4-epimerase, EC 5.1.3.2
   dTDPglucose ⇌ dTDP-galactose  (cytosol)
   Genes: bprl:CL2_24070

67. Methanol Hydrogen Peroxide Oxidoreductase, EC 1.11.1.21, 1.11.1.6, 1.11.1.7
   Methanol + H2O2 → Formaldehyde + 2 H2O  (cytosol)
   Genes: rsa:RSal33209_0845

68. (2S)-2-amino-4-deoxychorismate:FMN oxidoreductase, EC 1.3.99.24
   2-amino-2-deoxyisochorismic acid + FMN → 2-Amino-3-[(1-carboxyethenyl)oxy]benzoate + H+ + FMNH2  (cytosol)
   Genes: sgb:WQO_33810

69. Atp:L-Selenomethione S-Adenosyltransferase, EC 2.5.1.6
   H2O + ATP + Selenomethionine ⇌ Se-Adenosylselenomethionine + Phosphate + PPi + H+  (cytosol)
   Genes: bpb:bpr_I2769

70. (5-L-Glutamyl)-Peptide:Se-Methylselenocysteine 5-Glutamyltransferase, EC 2.3.2.2
   Se-Methylselenocysteine + (5-L-Glutamyl)-peptide ⇌ 5-L-Glutamyl-Se-methylselenocysteine + Peptide  (cytosol)
   Genes: hpaz:K756_11830

71. gamma-glutamyltranspeptidase family protein, EC 2.3.2.2
   Leukotriene C4 + H2O ⇌ LTD4 + 2-Aminoglutaric acid  (cytosol)
   Genes: hpaz:K756_11830

72. Gamma Glutamyl Beta Aminopropiononitrile Amidohydrolase
   2-Aminoglutaric acid + H+ + L-3-Cyanoalanine → gamma-Glutamyl-3-aminopropiononitrile + H2O + CO2  (cytosol)
   Genes: hpaz:K756_11830

73. CDP-Diacylglycerol pyrophostatase (n-C16:0), EC 3.6.1.26
   CDP-1,2-dihexadecanoylglycerol + H2O ⇌ 1,2-dihexadecanoyl-sn-glycerol 3-phosphate + CMP + H+  (cytosol)

74. diacylglycerol kinase (n-C16:0), EC 2.7.1.107
   ATP + 1,2-Diacyl-sn-glycerol dihexadecanoyl ⇌ ADP + 1,2-dihexadecanoyl-sn-glycerol 3-phosphate  (cytosol)

75. palmitoyl-1-acylglycerol-3-phosphate O-acyltransferase, EC 2.3.1.51
   Palmitoyl-CoA + 1-hexadecanoyl-sn-glycerol 3-phosphate ⇌ CoA + 1,2-dihexadecanoyl-sn-glycerol 3-phosphate  (cytosol)

76. Sodium Pump, EC 3.6.3.9, 7.2.2.l
   3 Na+ [extracellular] + H2O [extracellular] + ATP [cytosol] + 2 K+ [extracellular] ⇌ 2 K+ [cytosol] + 3 Na+ [cytosol] + ADP [cytosol] + Phosphate [cytosol] + H+ [cytosol]

77. Glycerol-3-Phosphate: Acyl-Coa Acyltransferase (16:0), EC 2.3.1.15
   H+ + Glycerol-3-phosphate + Palmitoyl-CoA ⇌ 1-hexadecanoyl-sn-glycerol 3-phosphate + CoA  (cytosol)

78. stearoyl-CoA desaturase (n-C18:0CoA -> n-C18:1CoA)
   strcoa + NADPH + O2 + 2 H+ ⇌ Octadecenoyl-CoA + 2 H2O + NADP  (cytosol)

79. 4-Aminobenzoate Hydroxylase, EC 1.14.13.27
   ABEE + NADH-P-OR-NOP + O2 + 2 H+ ⇌ p-Aminophenol + NAD(P)+ + H2O + CO2  (cytosol)

80. Nitric Oxide,Nad(P)H:Oxygen Oxidoreductase, EC 1.14.12.17
   2 O2 + 2 NO + NADH-P-OR-NOP ⇌ 2 Nitrate + H+ + NAD(P)+  (cytosol)

81. Nitrite:Nitrite Oxidoreductase, EC 1.7.6.1
   3 Nitrite ⇌ H2O + H+ + Nitrate + 2 NO  (cytosol)

82. rxn40643_c, EC 1.14.14.47
   4 O2 + 2 L-Arginine + 4 H+ + 3 Reduced-flavodoxins ⇌ 2 Citrulline + 4 H2O + 2 NO + 3 Oxidized-flavodoxins  (cytosol)

83. alcohol dehydrogenase [NAD(P)+], EC 1.1.1.71
   NADP + H+ + Fenchyl alcohol ⇌ (S)-(-)-Citronellal + NADPH  (cytosol)

84. Aldehyde Dehydrogenase [Nad(P)+], EC 1.2.1.5
   H2O + NADP + (S)-(-)-Citronellal ⇌ NADPH + Decanoate  (cytosol)

85. palmitoyl-UDP-glucosyltransferase (monoglucosyl)
   1,2-Diacyl-sn-glycerol dihexadecanoyl + UDP-glucose ⇌ UDP + Monoglucosyl-1,2 dipalmitoylglycerol  (cytosol)

86. Lipid composition
   0.005 Phosphatidylglycerophosphate ditetradecanoyl + 0.005 Phosphatidylglycerophosphate dihexadecanoyl + 0.005 Phosphatidylglycerol dioctadecanoyl + 0.005 Diglucosyl-1,2 dipalmitoylglycerol + 0.005 Diglucosyl-1,2 dimyristoylglycerol + 0.005 Monoglucosyl-1,2 dipalmitoylglycerol + 0.005 Monoglucosyl-1,2 dimyristoylglycerol → Lipid  (cytosol)

87. palmitoyl-UDP-glucosyltransferase (diglucosyl)
   UDP-glucose + Monoglucosyl-1,2 dipalmitoylglycerol ⇌ UDP + Diglucosyl-1,2 dipalmitoylglycerol  (cytosol)

88. stearoyl-1-acylglycerol-3-phosphate O-acyltransferase, EC 2.3.1.51
   1-octadecanoyl-sn-glycerol 3-phosphate + H+ + strcoa ⇌ 1,2-dioctadecanoyl-sn-glycerol 3-phosphate + CoA  (cytosol)

89. cardiolipin hydrolase (periplasm, n-C18:0)
   cardiolipin tetraoctadecanoyl + H2O ⇌ 1,2-dioctadecanoyl-sn-glycerol 3-phosphate + Phosphatidylglycerol dioctadecanoyl  (cytosol)

90. cardiolipin synthase (periplasmic, n-C18:0)
   2 Phosphatidylglycerol dioctadecanoyl ⇌ cardiolipin tetraoctadecanoyl + Glycerol  (cytosol)

91. Phosphatidylglycerol synthase (n-C16:0), EC 2.7.8.5
   Glycerol-3-phosphate + CDP-1,2-dihexadecanoylglycerol ⇌ CMP + Phosphatidylglycerophosphate dihexadecanoyl  (cytosol)

92. RNA transcription
   0.5 CTP + 0.5 UTP + 2 ATP + 0.5 GTP + H2O → RNA transcription + 2 ADP + 2 Phosphate + PPi  (cytosol)

93. myristoyl-glycerol-3-phosphate O-acyltransferase, EC 2.3.1.15
   Glycerol-3-phosphate + Myristoyl-CoA ⇌ CoA + 1-tetradecanoyl-sn-glycerol 3-phosphate  (cytosol)

94. myristoyl-1-acylglycerol-3-phosphate O-acyltransferase, EC 2.3.1.51
   Myristoyl-CoA + 1-tetradecanoyl-sn-glycerol 3-phosphate + H+ ⇌ 1,2-ditetradecanoyl-sn-glycerol 3-phosphate + CoA  (cytosol)

95. CDP-Diacylglycerol pyrophostatase (n-C14:0), EC 3.6.1.26
   CDP-1,2-ditetradecanoylglycerol + H2O ⇌ CMP + H+ + 1,2-ditetradecanoyl-sn-glycerol 3-phosphate  (cytosol)

96. diacylglycerol kinase (n-C14:0), EC 2.7.1.107
   1,2-Diacyl-sn-glycerol ditetradecanoyl + ATP ⇌ ADP + 1,2-ditetradecanoyl-sn-glycerol 3-phosphate  (cytosol)

97. Myristicoyl-CoA desaturase (n-C14:0CoA -> n-C14:1CoA)
   NADPH + O2 + 2 H+ + Myristoyl-CoA ⇌ 2 H2O + NADP + Tetradecenoyl-CoA  (cytosol)

98. DNA replication
   dATP + 0.5 dCTP + TTP + 0.5 dGTP + 4 ATP + H2O → DNA replication + 4 ADP + 4 Phosphate + PPi  (cytosol)

99. Teichoic acid biosynthesis
   N-Acetyl-beta-D-mannosaminyl-1,4-N-acetyl-D- glucosaminyldiphosphoundecaprenol + CDPglycerol → CMP + Teichoic acid  (cytosol)

100. Gram positive cell wall biosynthesis
   0.05 Teichoic acid + 1.5 generic peptidoglycan (mass) → Cell Wall polymer  (cytosol)

101. Peptidoglycan synthesis
   Undecaprenyl-diphospho-N-acetylmuramoyl-(N-acetylglucosamine)-L-alanyl-gamma-D-glutamyl-L-lysyl-D-alanyl-D-alanine + Undecaprenyl-diphospho-N-acetylmuramoyl--N-acetylglucosamine-L-ala-D-glu-meso-2-6-diaminopimeloyl-D-ala-D-ala + 4 ATP + H2O → generic peptidoglycan (mass) + Bactoprenyl diphosphate + 0.5 D-Alanine + 4 ADP + 4 Phosphate  (cytosol)

102. myristoyl-UDP-glucosyltransferase (monoglucosyl)
   UDP-glucose + 1,2-Diacyl-sn-glycerol ditetradecanoyl ⇌ UDP + Monoglucosyl-1,2 dimyristoylglycerol  (cytosol)

103. myristoyl-UDP-glucosyltransferase (diglucosyl)
   UDP-glucose + Monoglucosyl-1,2 dimyristoylglycerol ⇌ UDP + Diglucosyl-1,2 dimyristoylglycerol  (cytosol)

104. Phosphatidylglycerol synthase (n-C14:0), EC 2.7.8.5
   Glycerol-3-phosphate + CDP-1,2-ditetradecanoylglycerol ⇌ CMP + Phosphatidylglycerophosphate ditetradecanoyl  (cytosol)

Genes: lls:lilo_1471, pmq:PM3016_5419, bfi:CIY_33390, mcl:MCCL_1511, hsd:SD1D_2149, ppsc:EHS13_05745, cpy:Cphy_2258, acel:acsn021_09310, aso:SFBmNL_00249, cbol:CGC65_22710, cth:Cthe_0605, aft:BBF96_02750, aarg:Aargi30884_16150, ocb:CV093_18635, acel:acsn021_08830, pof:GS400_17020, bcho:BcFMB_01445, mad:HP15_p187g91, bsan:CHH28_07175, jeu:BJP62_14205, ksc:CD178_02739, saly:E8E00_16100, cama:F384_07100, kor:AWR26_15100, sks:FCN78_13890, gxl:H845_206, fgg:FSB75_17425, lrs:PX52LOC_03356, rob:CK5_36690, fpal:HYN49_04050, bbp:BBPR_0482, alus:STSP2_02529, gsb:GSUB_11755, gao:A2G06_00385, mmaz:MmTuc01_3093, csq:CSCA_1240, pbor:BSF38_01580, eaa:I862_02625, dma:DMR_39180, mev:Metev_1159, pdc:CDIF630_00650, nap:C3L23_00405, tex:Teth514_0822, cdrk:B9W14_11475, din:Selin_0942, mpri:MP3633_2170, chit:FW415_19480, tjr:TherJR_0424, htq:FRZ44_16180, kst:KSMBR1_1896, aab:A4R43_11530, gme:Gmet_0069, wsu:WS0344, aar:Acear_0873, tjr:TherJR_1765, anb:ANA_C11942, sua:Saut_0637, vna:PN96_20280, gba:J421_2715, lsd:EMK97_18055, fia:NA23_04265, hebr:AEBR_1169, cpaf:C6V80_04745, kst:KSMBR1_2007, dat:HRM2_10850, csq:CSCA_1478, pdh:B9T62_09705, csh:Closa_2980, cpy:Cphy_3436, flm:MY04_2966, aarg:Aargi30884_10040, cbla:CBLAS_0428, mtp:Mthe_1261, spot:G6548_17045, rob:CK5_07370, noa:BKM31_32915, rum:CK1_23290, bpro:PMF13cell1_01824, mro:MROS_1678, ngg:RG540_CH40680, cpy:Cphy_2458, vbs:EGM51_15505, blf:BLIF_1690, xcc:XCC2452, psu:Psesu_2996, bhu:bhn_I0634, ruj:E5Z56_01315, ckl:CKL_1769, gtl:EP073_05225, ncb:C0V82_24725, mes:Meso_0834, ksc:CD178_02331, ctyk:CTK_C12920, cpas:Clopa_4340, mag:amb2212, xau:Xaut_1400, rpc:RPC_0660, byl:A4V09_19485, byl:A4V09_15765, lagg:B0E33_10030, fbt:D770_25305, anr:Ana3638_14435, acel:acsn021_33010, psf:PSE_3210, cpy:Cphy_3438, lacy:A4V08_16180, lacy:A4V08_13415, fpr:FP2_25350, mcb:Mycch_4083, req:REQ_12270, cle:Clole_3046, bfi:CIY_07730, sri:SELR_08720, clt:CM240_1282, elim:B2M23_08270, llm:llmg_2331, rim:ROI_08660, eel:EUBELI_20368, nth:Nther_0884, dat:HRM2_26580, cthd:CDO33_11740, hhy:Halhy_4875, lacy:A4V08_34760, cpy:Cphy_0752, mcab:HXZ27_18455, cpy:Cphy_3827, bprl:CL2_24070, eel:EUBELI_01726, rsa:RSal33209_0845, sgb:WQO_33810, bpb:bpr_I2769, hpaz:K756_11830